One subsystem of AGORA2 Phascolarctobacterium faecium DSM 14760, a genome-scale metabolic model of Phascolarctobacterium faecium DSM 14760, version 2.01: 23 reactions and 14 genes.
Reactions are grouped by the subsystem they have in other AGORA2 strains.

reaction | equation | compartment | EC | gene rule | PMID
Cobinamide adenyltransferase | ATP + Cobinamide + H+ <-> Adenosyl cobinamide + triphosphate(5-) | cytoplasm | 2.5.1.17 | C8D73_RS10335 or C8D73_RS00545 | -
adenosylcobinamide amidohydrolase | adenosyl-cobyric acid + 1-Aminopropan-2-ol <-> Adenosyl cobinamide + H2O | cytoplasm | 3.5.1.90 | C8D73_RS10170 | -
Adenosyl cobinamide kinase | Adenosyl cobinamide + ATP -> Adenosyl cobinamide phosphate + ADP + H+ | cytoplasm | 2.7.1.156 | C8D73_RS00175 | -
Adenosyl cobinamide phosphate guanyltransferase | Adenosyl cobinamide phosphate + GTP + H+ -> Adenosine-GDP-cobinamide + Diphosphate | cytoplasm | 2.7.1.156 | C8D73_RS00175 | -
Adenosylcobalamin 5-phosphate synthase | Adenosine-GDP-cobinamide + N1-(alpha-D-ribosyl)-5,6-dimethylbenzimidazole -> Adenosylcobalamin + GMP + H+ | cytoplasm | 3.1.3.73 | C8D73_RS00185 | -
Adenosyl cobinamide kinase (GTP) | Adenosyl cobinamide + GTP -> Adenosyl cobinamide phosphate + GDP + H+ | cytoplasm | 2.7.1.156 | C8D73_RS00175 | -
precorrin-3B C17-methyltransferase | S-Adenosyl-L-methionine + cobalt-precorrin 3 -> S-Adenosyl-L-homocysteine + cobalt-precorrin 4 | cytoplasm | 2.1.1.131 | C8D73_RS10295 | -
S adenosyl L methionine precorrin 1 C methyltransferase | S-Adenosyl-L-methionine + Precorrin 1 <-> S-Adenosyl-L-homocysteine + dihydrosirohydrochlorin | cytoplasm | - | C8D73_RS05485 | -
S adenosyl L methionine uroporphyrinogen III C methyltransferase | S-Adenosyl-L-methionine + Uroporphyrinogen III <-> S-Adenosyl-L-homocysteine + H+ + Precorrin 1 | cytoplasm | - | C8D73_RS05485 | -
sirohydrochlorin dehydrogenase (NAD) | dihydrosirohydrochlorin + NAD+ -> H+ + NADH + sirohydrochlorin | cytoplasm | 1.3.1.76, 2.1.1.107 | - | -
sirohydrochlorin cobaltochelatase, irreversible | Co2+ + sirohydrochlorin -> cobalt-precorrin 2 + H+ | cytoplasm | 4.99.1.3 | C8D73_RS05550 | -
sirohydrochlorin ferrochelatase | Fe2+ + sirohydrochlorin -> 3 H+ + Siroheme | cytoplasm | 2.1.1.107, 1.3.1.76, 4.99.1.4 | - | -
precorrin-4 C11-methyltransferase | S-Adenosyl-L-methionine + cobalt-precorrin 4 -> S-Adenosyl-L-homocysteine + cobalt-precorrin 5 + H+ | cytoplasm | 2.1.1.133 | C8D73_RS10285 | -
precorrin-8X methylmutase | cobalt-precorrin 8 <-> Cobyrinate | cytoplasm | 5.4.1.2 | C8D73_RS10340 | -
cob(I)yrinic acid a,c-diamide adenosyltransferase | ATP + Cob(I)yrinate a,c diamide + H+ -> Adenosyl cobyrinate diamide + triphosphate(5-) | cytoplasm | 2.5.1.17 | C8D73_RS00545 or C8D73_RS10335 | -
adenosylcobyric acid synthase (glutamine-hydrolysing) | Adenosyl cobyrinate diamide + 4 ATP + 4 L-glutamine + 4 H2O -> adenosyl-cobyric acid + 4 ADP + 4 L-glutamate + 4 H+ + 4 phosphate | cytoplasm | 6.3.5.10 | C8D73_RS10330 | -
adenosylcobinamide-phosphate synthase | adenosyl-cobyric acid + 1-Aminopropan-2-ol + ATP -> Adenosyl cobinamide + ADP + H+ + phosphate | cytoplasm | 6.3.1.10 | C8D73_RS10315 | -
adenosylcobinamide-phosphate synthase | adenosyl-cobyric acid + D-1-Aminopropan-2-ol O-phosphate + ATP -> Adenosyl cobinamide phosphate + ADP + H+ + phosphate | cytoplasm | 6.3.1.10 | C8D73_RS10315 | -
precorrin-3B C17-methyltransferase | S-Adenosyl-L-methionine + Precorrin 3B -> S-Adenosyl-L-homocysteine + 3 H+ + Precorrin 4 | cytoplasm | 2.1.1.131 | C8D73_RS10295 | -
precorrin-4 C11-methyltransferase | S-Adenosyl-L-methionine + Precorrin 4 -> S-Adenosyl-L-homocysteine + H+ + Precorrin 5 | cytoplasm | 2.1.1.133 | C8D73_RS10285 | -
precorrin-8X methylmutase | H+ + Precorrin 8 -> Hydrogenobyrinate | cytoplasm | 5.4.1.2 | C8D73_RS10340 | -
alpha-ribazole 5-phosphate phosphatase | N1-(5-Phospho-alpha-D-ribosyl)-5,6-dimethylbenzimidazole + H2O -> phosphate + N1-(alpha-D-ribosyl)-5,6-dimethylbenzimidazole | cytoplasm | 3.1.3.- | C8D73_RS00195 | -
threonine-phosphate decarboxylase | H+ + L-Threonine O-3-phosphate -> D-1-Aminopropan-2-ol O-phosphate + CO2 | cytoplasm | 4.1.1.81 | C8D73_RS10320 | -

Genes: C8D73_RS00175, C8D73_RS10170, C8D73_RS10315, C8D73_RS10330, C8D73_RS00185, C8D73_RS10335, C8D73_RS00545, C8D73_RS10295, C8D73_RS10285, C8D73_RS10340, C8D73_RS05485, C8D73_RS00195, C8D73_RS05550, C8D73_RS10320

Subsystem: Vitamin B12 metabolism